EMBL GEMs Nocardia otitidiscaviarum NBRC 14405: Propanoate metabolism
Organism: Nocardia otitidiscaviarum NBRC 14405
3 reactions and 10 genes.
The model file names no subsystems; reactions are grouped by the subsystem or pathway that their identifiers have in BiGG, VMH, KEGG or MetaCyc, so a group may be only a fragment of its pathway.

reaction | equation | compartment | EC | gene rule | PMID
Acetyl-CoA synthase (propionate) | ATP + Coenzyme A + Propionate (n-C3:0) -> AMP + Propanoyl-CoA + Diphosphate | cytosol | 6.2.1.17 | WP_039818904.1 or WP_039819331.1 or WP_081592210.1 | -
Propionyl-CoA carboxylase | ATP + Bicarbonate + Propanoyl-CoA -> ADP + H+ + (S)-Methylmalonyl-CoA + Phosphate | cytosol | 6.4.1.3 | (WP_039810472.1 and WP_039817860.1) or (WP_039811656.1 and WP_039817418.1) or (WP_039817408.1 and WP_039817859.1) or (WP_039817859.1 and WP_039817860.1) | -
(S)-Methylmalonate semialdehyde:NAD+ oxidoreductase (CoA-propanoylating) | Coenzyme A + Nicotinamide adenine dinucleotide + (S)-Methylmalonate semialdehyde -> CO2 + Nicotinamide adenine dinucleotide - reduced + Propanoyl-CoA | cytosol | 1.2.1.27 | WP_039818425.1 | -